TRNA-queuosine biosynthesis in Phytopseudomonas straminea

Class: tRNA modification. Proteins placed by automatic annotation (unreviewed entries).

Member: preQ1 synthase (EC 1.7.1.13). Genes: queF (SAMN05216372_105470, A0A1I1WFF7)
  7-aminomethyl-7-carbaguanine + 2 NADP(+) = 7-cyano-7-carbaguanine + 2 NADPH + 3 H(+) [RHEA:13409]
Member: tRNA-guanosine(34) preQ1 transglycosylase (EC 2.4.2.29). Genes: tgt (SAMN05216372_10458, A0A1I1VB44)
  7-aminomethyl-7-carbaguanine + guanosine(34) in tRNA = 7-aminomethyl-7-carbaguanosine(34) in tRNA + guanine [RHEA:24104]
Member: S-adenosylmethionine:tRNA ribosyltransferase-isomerase (EC 2.4.99.17). Genes: queA (SAMN05216372_10459, A0A1I1V6M1)
  7-aminomethyl-7-carbaguanosine(34) in tRNA + S-adenosyl-L-methionine = epoxyqueuosine(34) in tRNA + adenine + L-methionine + 2 H(+) [RHEA:32155]
Member: epoxyqueuosine reductase (EC 1.17.99.6). Genes: queG (SAMN05216372_10999, A0A1I1Y5I7)
  epoxyqueuosine(34) in tRNA + AH2 = queuosine(34) in tRNA + A + H2O [RHEA:32159]
